RNA processing > pre-mRNA splicing > spliceosome-associated non-snRNP MOS4-associated complex (MAC) > associated components > component Bud31
Oropetium thomaeum, MapMan bin assignment (PLAZA 5.0)

Identifier: 16.2.5.2.9
Parent bin: RNA processing > pre-mRNA splicing > spliceosome-associated non-snRNP MOS4-associated complex (MAC) > associated components

Genes assigned to this bin (1):
- Ot_Chr3_g12853
